Amino acid metabolism > biosynthesis > glutamate family > glutamate-derived amino acids > arginine > carbamoyl phosphate synthetase heterodimer
Allium sativum, MapMan bin assignment (PLAZA 5.0)

Identifier: 4.1.1.1.2.1
Parent bin: Amino acid metabolism > biosynthesis > glutamate family > glutamate-derived amino acids > arginine
Child terms with annotated genes: Amino acid metabolism > biosynthesis > glutamate family > glutamate-derived amino acids > arginine > carbamoyl phosphate synthetase heterodimer > large subunit (2); Amino acid metabolism > biosynthesis > glutamate family > glutamate-derived amino acids > arginine > carbamoyl phosphate synthetase heterodimer > small subunit (2)

Amino acid metabolism > biosynthesis > glutamate family > glutamate-derived amino acids > arginine > carbamoyl phosphate synthetase heterodimer > large subunit (2):
Asa1G02386, Asa7G03450

Amino acid metabolism > biosynthesis > glutamate family > glutamate-derived amino acids > arginine > carbamoyl phosphate synthetase heterodimer > small subunit (2):
Asa2G01872, Asa7G05399
